CRHBP
Organism: Homo sapiens
Evidence: text mining, prediction, high-throughput screens or automatic expansion of pathway diagrams; not curated as such by hand
Identifier: P24387
Protein name: Corticotropin-releasing hormone-binding protein

Text-mined or predicted regulation:
1. Transcription factors without a cited paper, each regulates transcription of CRHBP: FOS, FOXA1, GATA3, SPI1 [PAZAR, DoRothEA confidence D]; TAL1 [HOCOMOCO, PAZAR, DoRothEA confidence C]